Siroheme biosynthesis in Mobilisporobacter senegalensis

Class: Porphyrin-containing compound metabolism. Proteins placed by automatic annotation (unreviewed entries).

Sub-pathway: sirohydrochlorin from precorrin-2
Step 1 of 1: precorrin-2 dehydrogenase (EC 1.3.1.76). Genes: EDD66_105230 (A0A3N1XNN3)
  precorrin-2 + NAD(+) = sirohydrochlorin + NADH + 2 H(+) [RHEA:15613]
